Organism: Pseudidiomarina donghaiensis. Proteins placed by automatic annotation (unreviewed entries).

Member: acyl phosphate:glycerol-3-phosphate acyltransferase (EC 2.3.1.275). Genes: plsY (CWE24_09875, A0A432XE52)
  an acyl phosphate + sn-glycerol 3-phosphate = a 1-acyl-sn-glycero-3-phosphate + phosphate [RHEA:34075]
Member: phosphate acyltransferase (EC 2.3.1.274). Genes: plsX (CWE24_04970, A0A432XMB8)
  a fatty acyl-[ACP] + phosphate = an acyl phosphate + holo-[ACP] [RHEA:42292]

Pathway: phospholipid metabolism (lipid metabolism) in Pseudidiomarina donghaiensis.
